Organism: Aeromonas lusitana. Proteins placed by automatic annotation (unreviewed entries).

Sub-pathway: thiamine phosphate from 4-amino-2-methyl-5-diphosphomethylpyrimidine and 4-methyl-5-(2-phosphoethyl)-thiazole
Step 1 of 1: thiamine phosphate synthase (EC 2.5.1.3). Genes: CUC44_04460 (A0A2M8HDC0)
  2-[(2R,5Z)-2-carboxy-4-methylthiazol-5(2H)-ylidene]ethyl phosphate + 4-amino-2-methyl-5-(diphosphooxymethyl)pyrimidine + 2 H(+) = thiamine phosphate + CO2 + diphosphate [RHEA:47844]
  2-(2-carboxy-4-methylthiazol-5-yl)ethyl phosphate + 4-amino-2-methyl-5-(diphosphooxymethyl)pyrimidine + 2 H(+) = thiamine phosphate + CO2 + diphosphate [RHEA:47848]
  4-methyl-5-(2-phosphooxyethyl)-thiazole + 4-amino-2-methyl-5-(diphosphooxymethyl)pyrimidine + H(+) = thiamine phosphate + diphosphate [RHEA:22328]

Sub-pathway: thiamine diphosphate from thiamine phosphate
Step 1 of 1: thiamine-phosphate kinase (EC 2.7.4.16). Genes: thiL (CUC44_17790, A0A2M8H5E7)
  thiamine phosphate + ATP = thiamine diphosphate + ADP [RHEA:15913]

Not placed at a step:
Member: tRNA uracil 4-sulfurtransferase (EC 2.8.1.4). Genes: thiI (CUC44_08300, A0A2M8HAF4)
  [ThiI sulfur-carrier protein]-S-sulfanyl-L-cysteine + a uridine in tRNA + 2 reduced [2Fe-2S]-[ferredoxin] + ATP + H(+) = [ThiI sulfur-carrier protein]-L-cysteine + a 4-thiouridine in tRNA + 2 oxidized [2Fe-2S]-[ferredoxin] + AMP + diphosphate [RHEA:24176]
  [ThiS sulfur-carrier protein]-C-terminal Gly-Gly-AMP + S-sulfanyl-L-cysteinyl-[cysteine desulfurase] + AH2 = [ThiS sulfur-carrier protein]-C-terminal-Gly-aminoethanethioate + L-cysteinyl-[cysteine desulfurase] + A + AMP + 2 H(+) [RHEA:43340]
Member: phosphomethylpyrimidine synthase (EC 4.1.99.17). Genes: thiC (CUC44_04465, A0A2M8HDA9)
  5-amino-1-(5-phospho-beta-D-ribosyl)imidazole + S-adenosyl-L-methionine = 4-amino-2-methyl-5-(phosphooxymethyl)pyrimidine + CO + 5'-deoxyadenosine + formate + L-methionine + 3 H(+) [RHEA:24840]
Member: thiazole synthase (EC 2.8.1.10). Genes: thiG (CUC44_04445, A0A2M8HDC5)
  [ThiS sulfur-carrier protein]-C-terminal-Gly-aminoethanethioate + 2-iminoacetate + 1-deoxy-D-xylulose 5-phosphate = [ThiS sulfur-carrier protein]-C-terminal Gly-Gly + 2-[(2R,5Z)-2-carboxy-4-methylthiazol-5(2H)-ylidene]ethyl phosphate + 2 H2O + H(+) [RHEA:26297]

Pathway: thiamine diphosphate biosynthesis (cofactor biosynthesis) in Aeromonas lusitana.
